Pathway: Fatty acid biosynthesis - Yersinia mollaretii
KEGG pathway ymo00061
Organism: Yersinia mollaretii (Prokaryotes > Bacteria > Enterobacteria > Yersinia)
The steps and any description are KEGG's general ones. This genome's genes are matched to them by orthology.
Class: Metabolism > Lipid metabolism

Fatty acid biosynthesis, elongation (module M00083, complete in this genome)
1. Acetyl-[acyl-carrier protein] + Malonyl-[acyl-carrier protein] => Acetoacetyl-[acp]. Acetyl-[acyl-carrier protein] + Malonyl-[acyl-carrier protein] <=> Acetoacetyl-[acp] + CO2 + Acyl-carrier protein (R04355, EC 2.3.1.179, 2.3.1.41). Catalysed by 3-oxoacyl-[acyl-carrier-protein] synthase I: fabB (HRD69_12160); 3-oxoacyl-[acyl-carrier-protein] synthase II: HRD69_09745, fabF (HRD69_17330), fabF (HRD69_17820).
2. Acetoacetyl-[acp] <=> (3R)-3-Hydroxybutanoyl-[acyl-carrier protein]. (3R)-3-Hydroxybutanoyl-[acyl-carrier protein] + NADP+ <=> Acetoacetyl-[acp] + NADPH + H+ (R04533, EC 1.1.1.100). Catalysed by 3-oxoacyl-[acyl-carrier protein] reductase: HRD69_09760, HRD69_15820, fabG (HRD69_17340).
3. (3R)-3-Hydroxybutanoyl-[acyl-carrier protein] <=> But-2-enoyl-[acyl-carrier protein]. (3R)-3-Hydroxybutanoyl-[acyl-carrier protein] <=> But-2-enoyl-[acyl-carrier protein] + H2O (R04428, EC 4.2.1.59). Catalysed by 3-hydroxyacyl-[acyl-carrier protein] dehydratase / trans-2-decenoyl-[acyl-carrier protein] isomerase: fabA (HRD69_17810); 3-hydroxyacyl-[acyl-carrier-protein] dehydratase: fabZ (HRD69_00350).
4. But-2-enoyl-[acyl-carrier protein] <=> Butyryl-[acp]. Butyryl-[acp] + NAD+ <=> But-2-enoyl-[acyl-carrier protein] + NADH + H+ (R04429, EC 1.3.1.9). Catalysed by enoyl-[acyl-carrier protein] reductase / trans-2-enoyl-CoA reductase (NAD+): HRD69_05575.
5. Butyryl-[acp] + Malonyl-[acyl-carrier protein] => 3-Oxohexanoyl-[acp]. Butyryl-[acp] + Malonyl-[acyl-carrier protein] <=> 3-Oxohexanoyl-[acp] + CO2 + Acyl-carrier protein (R04952, EC 2.3.1.179, 2.3.1.41). Catalysed by 3-oxoacyl-[acyl-carrier-protein] synthase I: fabB; 3-oxoacyl-[acyl-carrier-protein] synthase II: HRD69_09745, fabF.
6. 3-Oxohexanoyl-[acp] <=> (3R)-3-Hydroxyhexanoyl-[acyl-carrier protein]. (3R)-3-Hydroxyhexanoyl-[acyl-carrier protein] + NADP+ <=> 3-Oxohexanoyl-[acp] + NADPH + H+ (R04953, EC 1.1.1.100). Catalysed by 3-oxoacyl-[acyl-carrier protein] reductase: HRD69_09760, HRD69_15820, fabG.
7. (3R)-3-Hydroxyhexanoyl-[acyl-carrier protein] <=> trans-Hex-2-enoyl-[acp]. (3R)-3-Hydroxyhexanoyl-[acyl-carrier protein] <=> trans-Hex-2-enoyl-[acp] + H2O (R04954, EC 4.2.1.59). Catalysed by 3-hydroxyacyl-[acyl-carrier protein] dehydratase / trans-2-decenoyl-[acyl-carrier protein] isomerase: fabA; 3-hydroxyacyl-[acyl-carrier-protein] dehydratase: fabZ.
8. trans-Hex-2-enoyl-[acp] <=> Hexanoyl-[acp]. Hexanoyl-[acp] + NAD+ <=> trans-Hex-2-enoyl-[acp] + NADH + H+ (R04955, EC 1.3.1.9). Catalysed by enoyl-[acyl-carrier protein] reductase / trans-2-enoyl-CoA reductase (NAD+): HRD69_05575.
9. Hexanoyl-[acp] + Malonyl-[acyl-carrier protein] => 3-Oxooctanoyl-[acp]. Hexanoyl-[acp] + Malonyl-[acyl-carrier protein] <=> 3-Oxooctanoyl-[acp] + CO2 + Acyl-carrier protein (R04957, EC 2.3.1.179, 2.3.1.41). Catalysed by 3-oxoacyl-[acyl-carrier-protein] synthase I: fabB; 3-oxoacyl-[acyl-carrier-protein] synthase II: HRD69_09745, fabF.
10. 3-Oxooctanoyl-[acp] <=> (3R)-3-Hydroxyoctanoyl-[acyl-carrier protein]. (3R)-3-Hydroxyoctanoyl-[acyl-carrier protein] + NADP+ <=> 3-Oxooctanoyl-[acp] + NADPH + H+ (R04536, EC 1.1.1.100). Catalysed by 3-oxoacyl-[acyl-carrier protein] reductase: HRD69_09760, HRD69_15820, fabG.
11. (3R)-3-Hydroxyoctanoyl-[acyl-carrier protein] <=> trans-Oct-2-enoyl-[acp]. (3R)-3-Hydroxyoctanoyl-[acyl-carrier protein] <=> trans-Oct-2-enoyl-[acp] + H2O (R04537, EC 4.2.1.59). Catalysed by 3-hydroxyacyl-[acyl-carrier protein] dehydratase / trans-2-decenoyl-[acyl-carrier protein] isomerase: fabA; 3-hydroxyacyl-[acyl-carrier-protein] dehydratase: fabZ.
12. trans-Oct-2-enoyl-[acp] <=> Octanoyl-[acp]. Octanoyl-[acp] + NAD+ <=> trans-Oct-2-enoyl-[acp] + NADH + H+ (R04958, EC 1.3.1.9). Catalysed by enoyl-[acyl-carrier protein] reductase / trans-2-enoyl-CoA reductase (NAD+): HRD69_05575.
13. Octanoyl-[acp] + Malonyl-[acyl-carrier protein] => 3-Oxodecanoyl-[acp]. Octanoyl-[acp] + Malonyl-[acyl-carrier protein] <=> 3-Oxodecanoyl-[acp] + CO2 + Acyl-carrier protein (R04960, EC 2.3.1.179, 2.3.1.41). Catalysed by 3-oxoacyl-[acyl-carrier-protein] synthase I: fabB; 3-oxoacyl-[acyl-carrier-protein] synthase II: HRD69_09745, fabF.
14. 3-Oxodecanoyl-[acp] <=> (3R)-3-Hydroxydecanoyl-[acyl-carrier protein]. (3R)-3-Hydroxydecanoyl-[acyl-carrier protein] + NADP+ <=> 3-Oxodecanoyl-[acp] + NADPH (R04534, EC 1.1.1.100). Catalysed by 3-oxoacyl-[acyl-carrier protein] reductase: HRD69_09760, HRD69_15820, fabG.
15. (3R)-3-Hydroxydecanoyl-[acyl-carrier protein] <=> trans-Dec-2-enoyl-[acp]. (3R)-3-Hydroxydecanoyl-[acyl-carrier protein] <=> trans-Dec-2-enoyl-[acp] + H2O (R04535, EC 4.2.1.59). Catalysed by 3-hydroxyacyl-[acyl-carrier protein] dehydratase / trans-2-decenoyl-[acyl-carrier protein] isomerase: fabA; 3-hydroxyacyl-[acyl-carrier-protein] dehydratase: fabZ.
16. trans-Dec-2-enoyl-[acp] <=> Decanoyl-[acp]. Decanoyl-[acp] + NAD+ <=> trans-Dec-2-enoyl-[acp] + NADH + H+ (R04961, EC 1.3.1.9). Catalysed by enoyl-[acyl-carrier protein] reductase / trans-2-enoyl-CoA reductase (NAD+): HRD69_05575.
17. Decanoyl-[acp] + Malonyl-[acyl-carrier protein] => 3-Oxododecanoyl-[acp]. Decanoyl-[acp] + Malonyl-[acyl-carrier protein] <=> 3-Oxododecanoyl-[acp] + CO2 + Acyl-carrier protein (R04963, EC 2.3.1.179, 2.3.1.41). Catalysed by 3-oxoacyl-[acyl-carrier-protein] synthase I: fabB; 3-oxoacyl-[acyl-carrier-protein] synthase II: HRD69_09745, fabF.
18. 3-Oxododecanoyl-[acp] <=> (3R)-3-Hydroxydodecanoyl-[acyl-carrier protein]. (3R)-3-Hydroxydodecanoyl-[acyl-carrier protein] + NADP+ <=> 3-Oxododecanoyl-[acp] + NADPH + H+ (R04964, EC 1.1.1.100). Catalysed by 3-oxoacyl-[acyl-carrier protein] reductase: HRD69_09760, HRD69_15820, fabG.
19. (3R)-3-Hydroxydodecanoyl-[acyl-carrier protein] <=> trans-Dodec-2-enoyl-[acp]. (3R)-3-Hydroxydodecanoyl-[acyl-carrier protein] <=> trans-Dodec-2-enoyl-[acp] + H2O (R04965, EC 4.2.1.59). Catalysed by 3-hydroxyacyl-[acyl-carrier protein] dehydratase / trans-2-decenoyl-[acyl-carrier protein] isomerase: fabA; 3-hydroxyacyl-[acyl-carrier-protein] dehydratase: fabZ.
20. trans-Dodec-2-enoyl-[acp] <=> Dodecanoyl-[acyl-carrier protein]. Dodecanoyl-[acyl-carrier protein] + NAD+ <=> trans-Dodec-2-enoyl-[acp] + NADH + H+ (R04724, EC 1.3.1.9). Catalysed by enoyl-[acyl-carrier protein] reductase / trans-2-enoyl-CoA reductase (NAD+): HRD69_05575.
21. Dodecanoyl-[acyl-carrier protein] + Malonyl-[acyl-carrier protein] => 3-Oxotetradecanoyl-[acp]. Dodecanoyl-[acyl-carrier protein] + Malonyl-[acyl-carrier protein] <=> 3-Oxotetradecanoyl-[acp] + CO2 + Acyl-carrier protein (R04726, EC 2.3.1.179, 2.3.1.41). Catalysed by 3-oxoacyl-[acyl-carrier-protein] synthase I: fabB; 3-oxoacyl-[acyl-carrier-protein] synthase II: HRD69_09745, fabF.
22. 3-Oxotetradecanoyl-[acp] <=> (3R)-3-Hydroxytetradecanoyl-[acyl-carrier protein]. (3R)-3-Hydroxytetradecanoyl-[acyl-carrier protein] + NADP+ <=> 3-Oxotetradecanoyl-[acp] + NADPH + H+ (R04566, EC 1.1.1.100). Catalysed by 3-oxoacyl-[acyl-carrier protein] reductase: HRD69_09760, HRD69_15820, fabG.
23. (3R)-3-Hydroxytetradecanoyl-[acyl-carrier protein] <=> trans-Tetradec-2-enoyl-[acp]. (3R)-3-Hydroxytetradecanoyl-[acyl-carrier protein] <=> trans-Tetradec-2-enoyl-[acp] + H2O (R04568, EC 4.2.1.59). Catalysed by 3-hydroxyacyl-[acyl-carrier protein] dehydratase / trans-2-decenoyl-[acyl-carrier protein] isomerase: fabA; 3-hydroxyacyl-[acyl-carrier-protein] dehydratase: fabZ.
24. trans-Tetradec-2-enoyl-[acp] <=> Tetradecanoyl-[acp]. Tetradecanoyl-[acp] + NAD+ <=> trans-Tetradec-2-enoyl-[acp] + NADH + H+ (R04966, EC 1.3.1.9). Catalysed by enoyl-[acyl-carrier protein] reductase / trans-2-enoyl-CoA reductase (NAD+): HRD69_05575.
25. Tetradecanoyl-[acp] + Malonyl-[acyl-carrier protein] => 3-Oxohexadecanoyl-[acp]. Tetradecanoyl-[acp] + Malonyl-[acyl-carrier protein] <=> 3-Oxohexadecanoyl-[acp] + CO2 + Acyl-carrier protein (R04968, EC 2.3.1.179, 2.3.1.41). Catalysed by 3-oxoacyl-[acyl-carrier-protein] synthase I: fabB; 3-oxoacyl-[acyl-carrier-protein] synthase II: HRD69_09745, fabF.
26. 3-Oxohexadecanoyl-[acp] <=> (3R)-3-Hydroxypalmitoyl-[acyl-carrier protein]. (3R)-3-Hydroxypalmitoyl-[acyl-carrier protein] + NADP+ <=> 3-Oxohexadecanoyl-[acp] + NADPH + H+ (R04543, EC 1.1.1.100). Catalysed by 3-oxoacyl-[acyl-carrier protein] reductase: HRD69_09760, HRD69_15820, fabG.
27. (3R)-3-Hydroxypalmitoyl-[acyl-carrier protein] <=> trans-Hexadec-2-enoyl-[acp]. (3R)-3-Hydroxypalmitoyl-[acyl-carrier protein] <=> trans-Hexadec-2-enoyl-[acp] + H2O (R04544, EC 4.2.1.59). Catalysed by 3-hydroxyacyl-[acyl-carrier protein] dehydratase / trans-2-decenoyl-[acyl-carrier protein] isomerase: fabA; 3-hydroxyacyl-[acyl-carrier-protein] dehydratase: fabZ.
28. trans-Hexadec-2-enoyl-[acp] <=> Hexadecanoyl-[acp]. Hexadecanoyl-[acp] + NAD+ <=> trans-Hexadec-2-enoyl-[acp] + NADH + H+ (R04969, EC 1.3.1.9). Catalysed by enoyl-[acyl-carrier protein] reductase / trans-2-enoyl-CoA reductase (NAD+): HRD69_05575.

Fatty acid biosynthesis, initiation (module M00082, complete in this genome)
1. Acetyl-CoA <=> Malonyl-CoA. ATP + Acetyl-CoA + HCO3- <=> ADP + Orthophosphate + Malonyl-CoA (R00742, EC 6.4.1.2). Catalysed by acetyl-CoA carboxylase, biotin carboxylase subunit: accC (HRD69_03270); acetyl-CoA carboxylase carboxyl transferase subunit alpha: accA (HRD69_00325); acetyl-CoA carboxylase carboxyl transferase subunit beta: accD (HRD69_12250); acetyl-CoA carboxylase biotin carboxyl carrier protein: accB (HRD69_03265).
2. Malonyl-CoA => Malonyl-[acyl-carrier protein]. Malonyl-CoA + Acyl-carrier protein <=> CoA + Malonyl-[acyl-carrier protein] (R01626, EC 2.3.1.39). Catalysed by [acyl-carrier-protein] S-malonyltransferase: fabD (HRD69_17345).
3. From the substrate of step 1: Acetyl-CoA => Acetyl-[acyl-carrier protein]. Reaction R01624. No gene is listed for this step.
4. Acetyl-[acyl-carrier protein] + Malonyl-[acyl-carrier protein] => Acetoacetyl-[acp]. Reaction R04355 (fabB, HRD69_09745, fabF), as in step 1 of module M00083.
- Alternative to steps 3-4: Acetyl-CoA + Malonyl-[acyl-carrier protein] => Acetoacetyl-[acp]. Acetyl-CoA + Malonyl-[acyl-carrier protein] <=> Acetoacetyl-[acp] + CoA + CO2 (R10707, EC 2.3.1.180). Catalysed by 3-oxoacyl-[acyl-carrier-protein] synthase III: HRD69_17350.

Further reactions
- Hexadecanoic acid => Palmitoyl-CoA. ATP + Hexadecanoic acid + CoA <=> AMP + Palmitoyl-CoA + Diphosphate (R01280, EC 6.2.1.3). Catalysed by long-chain-fatty-acid---CoA ligase: HRD69_09025, fadD (HRD69_16500).
- Acyl-[acyl-carrier protein] + Malonyl-[acyl-carrier protein] => 3-Oxoacyl-[acyl-carrier protein]. Acyl-[acyl-carrier protein] + Malonyl-[acyl-carrier protein] <=> 3-Oxoacyl-[acyl-carrier protein] + CO2 + Acyl-carrier protein (R02768, EC 2.3.1.179, 2.3.1.41). Catalysed by 3-oxoacyl-[acyl-carrier-protein] synthase I: fabB; 3-oxoacyl-[acyl-carrier-protein] synthase II: HRD69_09745, fabF.
- 3-Oxoacyl-[acyl-carrier protein] <=> (3R)-3-Hydroxyacyl-[acyl-carrier protein]. (3R)-3-Hydroxyacyl-[acyl-carrier protein] + NADP+ <=> 3-Oxoacyl-[acyl-carrier protein] + NADPH + H+ (R02767, EC 1.1.1.100). Catalysed by 3-oxoacyl-[acyl-carrier protein] reductase: HRD69_09760, HRD69_15820, fabG.
- (3R)-3-Hydroxyacyl-[acyl-carrier protein] <=> trans-2,3-Dehydroacyl-[acyl-carrier protein]. (3R)-3-Hydroxyacyl-[acyl-carrier protein] <=> trans-2,3-Dehydroacyl-[acyl-carrier protein] + H2O (R10208, EC 4.2.1.59). Catalysed by 3-hydroxyacyl-[acyl-carrier protein] dehydratase / trans-2-decenoyl-[acyl-carrier protein] isomerase: fabA; 3-hydroxyacyl-[acyl-carrier-protein] dehydratase: fabZ.
- trans-2,3-Dehydroacyl-[acyl-carrier protein] <=> Acyl-[acyl-carrier protein]. Acyl-[acyl-carrier protein] + NAD+ <=> trans-2,3-Dehydroacyl-[acyl-carrier protein] + NADH + H+ (R01403, EC 1.3.1.9). Catalysed by enoyl-[acyl-carrier protein] reductase / trans-2-enoyl-CoA reductase (NAD+): HRD69_05575.
- Hexadecanoyl-[acp] + Malonyl-[acyl-carrier protein] => 3-Oxostearoyl-[acp]. Hexadecanoyl-[acp] + Malonyl-[acyl-carrier protein] <=> 3-Oxostearoyl-[acp] + Acyl-carrier protein + CO2 (R07762, EC 2.3.1.179, 2.3.1.41). Catalysed by 3-oxoacyl-[acyl-carrier-protein] synthase I: fabB; 3-oxoacyl-[acyl-carrier-protein] synthase II: HRD69_09745, fabF.
- 3-Oxostearoyl-[acp] <=> (3R)-3-Hydroxyoctadecanoyl-[acyl-carrier protein]. 3-Oxostearoyl-[acp] + NADPH + H+ <=> (3R)-3-Hydroxyoctadecanoyl-[acyl-carrier protein] + NADP+ (R07763, EC 1.1.1.100). Catalysed by 3-oxoacyl-[acyl-carrier protein] reductase: HRD69_09760, HRD69_15820, fabG.
- (3R)-3-Hydroxyoctadecanoyl-[acyl-carrier protein] <=> (2E)-Octadecenoyl-[acp]. (3R)-3-Hydroxyoctadecanoyl-[acyl-carrier protein] <=> (2E)-Octadecenoyl-[acp] + H2O (R07764, EC 2.3.1.-, 4.2.1.-). Catalysed by 3-hydroxyacyl-[acyl-carrier-protein] dehydratase: fabZ.
- trans-Dec-2-enoyl-[acp] <=> cis-Dec-3-enoyl-[acp] (R07639, EC 5.3.3.14). Catalysed by 3-hydroxyacyl-[acyl-carrier protein] dehydratase / trans-2-decenoyl-[acyl-carrier protein] isomerase: fabA.
- Long-chain fatty acid => Long-chain acyl-CoA. ATP + Long-chain fatty acid + CoA <=> AMP + Diphosphate + Long-chain acyl-CoA (R00390, EC 6.2.1.3). Catalysed by long-chain-fatty-acid---CoA ligase: HRD69_09025, fadD.

Other genes on the map
- HRD69_07380: acyl carrier protein [K02078]
- HRD69_09755: acyl carrier protein [K02078]
- acpP (HRD69_17335): acyl carrier protein [K02078]

Modules complete in this genome
- beta-Oxidation, acyl-CoA synthesis (M00086)
- Fatty acid biosynthesis, initiation (M00082)
- Fatty acid biosynthesis, elongation (M00083)
